# Photosynthesis > photophosphorylation > photosystem II > repair and reassembly cycle > photoprotective factor (MPH1)

Organism: Erigeron canadensis
Source: MapMan bin assignment (PLAZA 5.0)

Genes assigned to this bin (1):
- ECA248G2695

Identifier: 1.1.1.4.5
Parent bin: Photosynthesis > photophosphorylation > photosystem II > repair and reassembly cycle
